L-glutamine degradation I

Organism: Elaeis guineensis
Source: OilpalmCyc enzyme list, placed on PMN pathways by enzyme name (computationally predicted pathway/genome database)

Reaction steps:
1. L-glutamine + H2O => L-glutamate + ammonia + H+ (EC 3.5.1.38, 3.5.1.2; GLUTAMIN-RXN)
   enzyme: glutaminase, encoded by p5.00_sc00019_p0259

Genes (1): p5.00_sc00019_p0259

Identifier: GLUTAMINDEG-PWY
Pathway class: L-glutamine Degradation
Linked pathways: L-glutamate -> L-glutamate degradation II
Evidence in the reference record: experimental

Summary (from the reference record of this pathway):
General Background

L-glutamine is the amino group donor for many cellular biosynthetic reactions and serves as a storage reservoir of ammonia, playing an important role in nitrogen metabolism. In eukaryotes, L-glutamine is converted to L-glutamate by glutaminase, the enzyme responsible for L-glutamine catabolism. In plants, bacteria, and archaea, L-glutamine can also be converted to L-glutamate by the reversible glutamate synthase reaction, also known as GOGAT for glutamine: α-oxoglutarate aminotransferase (see pathway glutamine degradation II). [Voet04, Gottschalk86]

About This Pathway

Wild-type Escherichia coli K-12 grows only poorly on L-glutamine as the sole source of carbon, although mutants that gain the ability to utilize L-glutamine can be isolated easily [PMID 6115851]. In contrast, L-glutamine supports rapid growth as the sole source of nitrogen, although growth is biphasic with a transition in mid-log phase [PMID 12218022]. No mutants unable to utilize L-glutamine as the sole source of nitrogen have been identified.

Two enzymes able to degrade L-glutamine, glutaminase and glutaminase B, were purified from Escherichia coli B; no mutants were identified at the time, and thus the identity of the genes encoding them has not been established. Recently, two genes encoding glutaminases with properties resembling those of glutaminase A and B have been identified in Escherichia coli K-12 [PMID 18459799]. Reviewed in Reitzer, L., Catabolism of Amino Acids and Related Compounds, Module 3.4.7 [ECOSAL].
